(R)-mevalonate degradation in Jannaschia seosinensis

Class: Metabolic intermediate metabolism. Proteins placed by automatic annotation (unreviewed entries).

Sub-pathway: (S)-3-hydroxy-3-methylglutaryl-CoA from (R)-mevalonate
Step 1 of 1: hydroxymethylglutaryl-CoA reductase (EC 1.1.1.88). Genes: mvaA (JSE7799_01056, A0A0M7B7L7)
  (R)-mevalonate + 2 NAD(+) + CoA = (3S)-3-hydroxy-3-methylglutaryl-CoA + 2 NADH + 2 H(+) [RHEA:14833]
